Organism: Chenopodium quinoa
Source: MapMan bin assignment (PLAZA 5.0)

Genes assigned to this bin (2):
- AUR62038001
- LOC110720427 (50S ribosomal protein L3, chloroplastic)

MapMan bin: Protein biosynthesis > organelle machinery > plastidial ribosome > large ribosomal subunit proteome > component psRPL3
Identifier: 17.7.2.1.3
Parent bin: Protein biosynthesis > organelle machinery > plastidial ribosome > large ribosomal subunit proteome
